One subsystem of KBase model GCF_000022305.1, a genome-scale metabolic model of [Acidovorax] ebreus TPSY: 36 reactions and 38 genes.
The model file names no subsystems; reactions are grouped by the subsystem or pathway that their identifiers have in BiGG, VMH, KEGG or MetaCyc, so a group may be only a fragment of its pathway.

1. ATP:CMP phosphotransferase, EC 2.7.4.14, 2.7.4.25
   ATP + CMP + H+ <=> ADP + CDP  (cytosol)
   Genes: DTPSY_RS06985
   KEGG R00512

2. 2'-Deoxycytidine diphosphate:oxidized-thioredoxin 2'-oxidoreductase, EC 1.17.4.1
   CDP + trdrd => H2O + dCDP + trdox  (cytosol)
   Genes: DTPSY_RS14735 or DTPSY_RS14730
   KEGG R02024

3. ATP:dCDP phosphotransferase, EC 2.7.4.6
   ATP + dCDP <=> ADP + dCTP  (cytosol)
   Genes: DTPSY_RS05405
   KEGG R02326

4. dCTP aminohydrolase, EC 3.5.4.13
   H2O + H+ + dCTP => NH3 + dUTP  (cytosol)
   Genes: DTPSY_RS05230
   KEGG R02325

5. ATP:dUDP phosphotransferase, EC 2.7.4.6
   ATP + dUDP <=> ADP + dUTP  (cytosol)
   Genes: DTPSY_RS05405
   KEGG R02331

6. dUTP nucleotidohydrolase, EC 3.6.1.19, 3.6.1.23
   H2O + dUTP => PPi + 2 H+ + dUMP  (cytosol)
   Genes: DTPSY_RS04560
   KEGG R02100

7. 2'-Deoxyuridine 5'-monophosphate phosphohydrolase, EC 3.1.3.5
   H2O + dUMP => Phosphate + Deoxyuridine  (cytosol)
   Genes: (DTPSY_RS03320 and DTPSY_RS03175) or DTPSY_RS05375
   KEGG R02102

8. 5,10-Methylenetetrahydrofolate:dUMP C-methyltransferase, EC 2.1.1.45
   5-10-Methylenetetrahydrofolate + dUMP => dTMP + Dihydrofolate  (cytosol)
   Genes: DTPSY_RS05580
   KEGG R02101

9. Thymidylate 5'-phosphohydrolase, EC 3.1.3.35, 3.1.3.5
   H2O + dTMP => Phosphate + Thymidine  (cytosol)
   Genes: DTPSY_RS03320 and DTPSY_RS03175
   KEGG R01569

10. thymidine:phosphate deoxy-alpha-D-ribosyltransferase, EC 2.4.2.2, 2.4.2.4
   Phosphate + Thymidine <=> Thymine + deoxyribose-1-phosphate  (cytosol)
   Genes: DTPSY_RS06025 and DTPSY_RS16810
   KEGG R01570

11. ATP:dTMP phosphotransferase, EC 2.7.4.12, 2.7.4.13, 2.7.4.9
   ATP + H+ + dTMP <=> ADP + dTDP  (cytosol)
   Genes: DTPSY_RS15030 and DTPSY_RS09975
   KEGG R02094

12. ATP:dTDP phosphotransferase, EC 2.7.4.6
   ATP + dTDP <=> ADP + TTP  (cytosol)
   Genes: DTPSY_RS05405
   KEGG R02093

13. ATP:dCMP phosphotransferase, EC 2.7.4.14, 2.7.4.25
   ATP + H+ + dCMP <=> ADP + dCDP  (cytosol)
   Genes: DTPSY_RS06985
   KEGG R01665

14. NADPH:oxidized-thioredoxin oxidoreductase, EC 1.6.4.5, 1.8.1.9
   NADPH + H+ + trdox <=> NADP + trdrd  (cytosol)
   Genes: DTPSY_RS09710 and DTPSY_RS13630
   KEGG R02016

15. 2'-Deoxyuridine 5'-triphosphate:oxydized-thioredoxin 2'-oxidoreductase, EC 1.17.4.2
   CTP + trdrd => H2O + dCTP + trdox  (cytosol)
   Genes: DTPSY_RS00520
   KEGG R02022

16. 2'-Deoxyuridine 5'-triphosphate:oxydized-thioredoxin 2'-oxidoreductase, EC 1.17.4.2
   UTP + trdrd => H2O + dUTP + trdox  (cytosol)
   Genes: DTPSY_RS00520
   KEGG R02023

17. 2'-Deoxyuridine 5'-diphosphate:oxidized-thioredoxin 2'-oxidoreductase, EC 1.17.4.1
   UDP + trdrd => H2O + dUDP + trdox  (cytosol)
   Genes: DTPSY_RS14735 or DTPSY_RS14730
   KEGG R02018

18. ATP:CDP phosphotransferase, EC 2.7.4.6
   ATP + CDP <=> ADP + CTP  (cytosol)
   Genes: DTPSY_RS05405
   KEGG R00570

19. UTP:ammonia ligase(ADP-forming), EC 6.3.4.2
   ATP + NH3 + UTP <=> ADP + Phosphate + CTP + 2 H+  (cytosol)
   Genes: DTPSY_RS04550
   KEGG R00571

20. CTP aminohydrolase, EC 3.5.4.13
   H2O + CTP + H+ => NH3 + UTP  (cytosol)
   Genes: DTPSY_RS05230
   KEGG R00568

21. UTP:L-glutamine amido-ligase (ADP-forming), EC 6.3.4.2
   H2O + ATP + L-Glutamine + UTP => ADP + Phosphate + L-Glutamate + CTP + 2 H+  (cytosol)
   Genes: DTPSY_RS04550
   KEGG R00573

22. ATP:UDP phosphotransferase, EC 2.7.4.6
   ATP + UDP <=> ADP + UTP  (cytosol)
   Genes: DTPSY_RS05405
   KEGG R00156

23. 2'-Deoxycytidine 5'-monophosphate phosphohydrolase, EC 3.1.3.-, 3.1.3.5
   H2O + dCMP => Phosphate + Deoxycytidine  (cytosol)
   Genes: DTPSY_RS03320 and DTPSY_RS03175
   KEGG R01664

24. Orotidine-5'-phosphate:diphosphate phospho-alpha-D-ribosyl-transferase, EC 2.4.2.10
   PRPP + Orotate => PPi + H+ + Orotidylic acid  (cytosol)
   Genes: DTPSY_RS01125
   KEGG R01870

25. orotidine-5'-phosphate carboxy-lyase (UMP-forming), EC 4.1.1.23
   H+ + Orotidylic acid => CO2 + UMP  (cytosol)
   Genes: DTPSY_RS17055
   KEGG R00965

26. Uridine 5'-monophosphate phosphohydrolase, EC 3.1.3.5
   H2O + UMP => Phosphate + Uridine  (cytosol)
   Genes: DTPSY_RS03320 and DTPSY_RS03175
   KEGG R00963

27. ATP:UMP phosphotransferase, EC 2.7.4.14, 2.7.4.22, 2.7.4.4
   ATP + H+ + UMP => ADP + UDP  (cytosol)
   KEGG R00158

28. (S)-Dihydroorotate amidohydrolase, EC 3.5.2.3
   H2O + S-Dihydroorotate <=> H+ + N-Carbamoyl-L-aspartate  (cytosol)
   Genes: DTPSY_RS14480 and DTPSY_RS15140
   KEGG R01993

29. 2',3'-Cyclic CMP 3'-nucleotidohydrolase, EC 3.1.4.16
   H2O + 2',3'-Cyclic CMP => H+ + 3'-CMP  (cytosol)
   Genes: DTPSY_RS13925
   KEGG R03929

30. Cytidine-5'-monophosphate phosphohydrolase, EC 3.1.3.5, 3.1.3.91
   H2O + CMP => Phosphate + Cytidine  (cytosol)
   Genes: DTPSY_RS03320 and DTPSY_RS03175
   KEGG R00511

31. ITP:cytidine 5'-phosphotransferase, EC 2.7.1.48
   ITP + Cytidine <=> CMP + H+ + IDP  (cytosol)
   Genes: DTPSY_RS06985
   KEGG R00962

32. 2',3'-Cyclic UMP 3'-nucleotidohydrolase, EC 3.1.4.16
   H2O + 2',3'-Cyclic UMP => H+ + 3'-UMP  (cytosol)
   Genes: DTPSY_RS13925
   KEGG R03538

33. uracil hydro-lyase (adding D-ribose 5-phosphate;pseudouridine-5'-phosphate-forming), EC 3.2.-.-, 4.2.1.70
   Uracil + ribose-5-phosphate => H2O + Pseudouridine 5'-phosphate  (cytosol)
   Genes: (DTPSY_RS02295 and DTPSY_RS15025 and DTPSY_RS12980 and DTPSY_RS06270) or (DTPSY_RS05515 and DTPSY_RS05390 and DTPSY_RS06840 and DTPSY_RS08720 and DTPSY_RS13240 and DTPSY_RS05400)
   KEGG R01055

34. UMP:diphosphate phospho-alpha-D-ribosyltransferase, EC 2.4.2.9
   Uracil + PRPP => PPi + H+ + UMP  (cytosol)
   Genes: DTPSY_RS14490 and DTPSY_RS08525
   KEGG R00966

35. hydrogen-carbonate:L-glutamine amido-ligase (ADP-forming, carbamate-phosphorylating), EC 6.3.5.5
   H2O + 2 ATP + L-Glutamine + H2CO3 => 2 ADP + Phosphate + L-Glutamate + 2 H+ + Carbamoylphosphate  (cytosol)
   Genes: DTPSY_RS07300 and DTPSY_RS07310
   KEGG R00575

36. Carbamoyl-phosphate:L-aspartate carbamoyltransferase, EC 2.1.3.2
   L-Aspartate + Carbamoylphosphate => Phosphate + H+ + N-Carbamoyl-L-aspartate  (cytosol)
   Genes: DTPSY_RS14485
   KEGG R01397

Subsystem: Pyrimidine metabolism